# Amino sugar and nucleotide sugar metabolism - Haloplanus aerogenes
KEGG pathway haer00520
Organism: Haloplanus aerogenes (Prokaryotes > Archaea > Methanobacteriota > Haloplanus)
Derived from the reference map by orthology, which does not show that the pathway is active here.
Class: Metabolism > Glycan biosynthesis and metabolism

UDP-GlcNAc biosynthesis, prokaryotes, Fru-6P => UDP-GlcNAc (module M00909, complete in this genome)
1. D-Fructose 6-phosphate => D-Glucosamine 6-phosphate. L-Glutamine + D-Fructose 6-phosphate <=> L-Glutamate + D-Glucosamine 6-phosphate (R00768, EC 2.6.1.16). Catalysed by glutamine---fructose-6-phosphate transaminase (isomerizing): glmS (DU502_13415), glmS (DU502_04965).
2. D-Glucosamine 6-phosphate <=> alpha-D-Glucosamine 1-phosphate. alpha-D-Glucosamine 1-phosphate <=> D-Glucosamine 6-phosphate (R02060, EC 5.4.2.10). Catalysed by phosphoglucosamine mutase: glmM (DU502_12065).
3. alpha-D-Glucosamine 1-phosphate => N-Acetyl-alpha-D-glucosamine 1-phosphate. Acetyl-CoA + alpha-D-Glucosamine 1-phosphate <=> CoA + N-Acetyl-alpha-D-glucosamine 1-phosphate (R05332, EC 2.3.1.157). Catalysed by UDP-N-acetylglucosamine diphosphorylase / glucose-1-phosphate thymidylyltransferase / UDP-N-acetylgalactosamine diphosphorylase / glucosamine-1-phosphate N-acetyltransferase / galactosamine-1-phosphate N-acetyltransferase: DU502_13420.
4. N-Acetyl-alpha-D-glucosamine 1-phosphate => UDP-N-acetyl-alpha-D-glucosamine. UTP + N-Acetyl-alpha-D-glucosamine 1-phosphate <=> Diphosphate + UDP-N-acetyl-alpha-D-glucosamine (R00416, EC 2.7.7.23). Catalysed by UDP-N-acetylglucosamine diphosphorylase / glucose-1-phosphate thymidylyltransferase / UDP-N-acetylgalactosamine diphosphorylase / glucosamine-1-phosphate N-acetyltransferase / galactosamine-1-phosphate N-acetyltransferase: DU502_13420.

UDP-GalNAc biosynthesis, Fru-6P => UDP-GalNAc (module M01002, partly present)
1. D-Fructose 6-phosphate => D-Glucosamine 6-phosphate. Reaction R00768 (glmS), as in step 1 of module M00909.
2. D-Glucosamine 6-phosphate <=> D-Galactosamine 6-phosphate. Reaction R12220. No gene is listed for this step.
3. D-Galactosamine 6-phosphate <=> alpha-D-Galactosamine 1-phosphate. Reaction R12221. No gene is listed for this step.
4. alpha-D-Galactosamine 1-phosphate => N-Acetyl-alpha-D-galactosamine 1-phosphate. Acetyl-CoA + alpha-D-Galactosamine 1-phosphate <=> CoA + N-Acetyl-alpha-D-galactosamine 1-phosphate (R12242, EC 2.3.1.276). Catalysed by UDP-N-acetylglucosamine diphosphorylase / glucose-1-phosphate thymidylyltransferase / UDP-N-acetylgalactosamine diphosphorylase / glucosamine-1-phosphate N-acetyltransferase / galactosamine-1-phosphate N-acetyltransferase: DU502_13420.
5. N-Acetyl-alpha-D-galactosamine 1-phosphate <=> UDP-N-acetyl-D-galactosamine. UTP + N-Acetyl-alpha-D-galactosamine 1-phosphate <=> Diphosphate + UDP-N-acetyl-D-galactosamine (R10183, EC 2.7.7.83). Catalysed by UDP-N-acetylglucosamine diphosphorylase / glucose-1-phosphate thymidylyltransferase / UDP-N-acetylgalactosamine diphosphorylase / glucosamine-1-phosphate N-acetyltransferase / galactosamine-1-phosphate N-acetyltransferase: DU502_13420.

UDP-Glc biosynthesis, Glc => UDP-Glc (module M00549, partly present)
1. alpha-D-Glucose => alpha-D-Glucose 6-phosphate. ATP + alpha-D-Glucose <=> ADP + alpha-D-Glucose 6-phosphate (R01786, EC 2.7.1.2). Catalysed by glucokinase: DU502_16600.
2. alpha-D-Glucose 6-phosphate <=> D-Glucose 1-phosphate. D-Glucose 1-phosphate <=> alpha-D-Glucose 6-phosphate (R00959, EC 5.4.2.2). Catalysed by phosphomannomutase / phosphoglucomutase: glmM (DU502_00250).
3. D-Glucose 1-phosphate <=> UDP-glucose. Reaction R00289. No gene is listed for this step.

UDP-Xyl/L-Ara biosynthesis, UDP-Glc => UDP-Xyl => UDP-L-Ala (module M00997, partly present)
1. UDP-glucose => UDP-glucuronate. UDP-glucose + H2O + 2 NAD+ <=> UDP-glucuronate + 2 NADH + 2 H+ (R00286, EC 1.1.1.22). Catalysed by UDPglucose 6-dehydrogenase: DU502_13405.
2. UDP-glucuronate => UDP-D-xylose. UDP-glucuronate <=> UDP-D-xylose + CO2 (R01384, EC 4.1.1.35). Catalysed by UDP-glucuronate decarboxylase: DU502_13510.
3. UDP-D-xylose <=> UDP-L-arabinose. Reaction R01473. No gene is listed for this step.

GDP-Man biosynthesis, Man => GDP-Man (module M01015, partly present)
1. D-Mannose => D-Mannose 6-phosphate. Reaction R01326. No gene is listed for this step.
2. D-Mannose 6-phosphate <=> D-Mannose 1-phosphate (R01818, EC 5.4.2.8). Catalysed by phosphomannomutase / phosphoglucomutase: glmM.
3. D-Mannose 1-phosphate <=> GDP-mannose. GTP + D-Mannose 1-phosphate <=> Diphosphate + GDP-mannose (R00885, EC 2.7.7.13). Catalysed by mannose-1-phosphate guanylyltransferase: DU502_04495.

Further reactions
  UDP-glucose <=> UDP-alpha-D-galactose (R00291, EC 5.1.3.2). Catalysed by UDP-glucose 4-epimerase: DU502_06115, DU502_10805.
  alpha-D-Glucose 6-phosphate <=> beta-D-Fructose 6-phosphate (R02740, EC 5.3.1.9). Catalysed by glucose-6-phosphate isomerase: DU502_03400.
  alpha-D-Glucose 6-phosphate <=> D-Fructose 6-phosphate (R13199, EC 5.3.1.9). Catalysed by glucose-6-phosphate isomerase: DU502_03400.
  D-Glucose 1-phosphate => dTDP-glucose. dTTP + D-Glucose 1-phosphate <=> Diphosphate + dTDP-glucose (R02328, EC 2.7.7.24). Catalysed by UDP-N-acetylglucosamine diphosphorylase / glucose-1-phosphate thymidylyltransferase / UDP-N-acetylgalactosamine diphosphorylase / glucosamine-1-phosphate N-acetyltransferase / galactosamine-1-phosphate N-acetyltransferase: DU502_13420.

Other genes on the map
  DU502_04920: nucleotide sugar dehydrogenase [K02472; EC 1.1.1.336]
  DU502_13540: nucleotide sugar dehydrogenase [K13015; EC 1.1.1.136]
  DU502_04900: UDP-N-acetylglucosamine 2-epimerase (non-hydrolyzing) [K13019; EC 5.1.3.23]
  DU502_04910: DegT/DnrJ/EryC1/StrS family aminotransferase [K13010; EC 2.6.1.102]

Modules complete in this genome
  UDP-GlcNAc biosynthesis, prokaryotes, Fru-6P => UDP-GlcNAc (M00909)
